Galactose metabolism in Oryza sativa Japonica Group

Class: Carbohydrate metabolism. Proteins placed by automatic annotation (unreviewed entries).

Other members. Genes: Os07g0139400 (A0A0P0X2E8)
